Ectoine biosynthesis in Paracoccus sigandri

Class: Amine and polyamine biosynthesis. Proteins placed by automatic annotation (unreviewed entries).

Sub-pathway: L-ectoine from L-aspartate 4-semialdehyde
Step 1 of 3: diaminobutyrate--2-oxoglutarate transaminase (EC 2.6.1.76). Genes: ectB (D3P05_17590, A0A419A2D3)
  L-2,4-diaminobutanoate + 2-oxoglutarate = L-aspartate 4-semialdehyde + L-glutamate [RHEA:11160]
Step 2 of 3: diaminobutyrate acetyltransferase (EC 2.3.1.178). Genes: ectA (D3P05_17595, A0A419A2K3)
  L-2,4-diaminobutanoate + acetyl-CoA = (2S)-4-acetamido-2-aminobutanoate + CoA + H(+) [RHEA:16901]
Step 3 of 3: ectoine synthase (EC 4.2.1.108). Genes: ectC (D3P05_17585, A0A419A2H7)
  (2S)-4-acetamido-2-aminobutanoate = L-ectoine + H2O [RHEA:17281]
